Solute transport > carrier-mediated transport > TOC superfamily
Glycine max, MapMan bin assignment (MapMan store resource 533)

Identifier: 24.2.6
Parent bin: Solute transport > carrier-mediated transport
Child terms with annotated genes: Solute transport > carrier-mediated transport > TOC superfamily > sugar efflux transporter (SWEET) (53); Solute transport > carrier-mediated transport > TOC superfamily > transport protein (TSUP) (22); Solute transport > carrier-mediated transport > TOC superfamily > transport protein (NiCoT) (4)

Solute transport > carrier-mediated transport > TOC superfamily > sugar efflux transporter (SWEET) (53):
- SWEET11 (sugar efflux transporter SWEET11)
- LOC100794159 (sugar efflux transporter)
- SWEET7 (sugar efflux transporter SWEET7)
- SWEET30 (sugar efflux transporter SWEET30)
- SWEET34 (sugar efflux transporter SWEET34)
- SWEET4 (sugar efflux transporter SWEET4)
- SWEET13 (sugar efflux transporter SWEET13)
- SWEET24 (sugar efflux transporter SWEET24)
- SWEET42 (sugar efflux transporter SWEET42)
- glyma.14g136000
- SWEET52 (sugar efflux transporter SWEET52)
- SWEET38 (sugar efflux transporter SWEET38)
- SWEET5 (sugar efflux transporter SWEET5)
- SWEET2 (sugar efflux transporter SWEET2)
- SWEET16 (sugar efflux transporter SWEET16)
- SWEET43 (sugar efflux transporter SWEET43)
- SWEET48 (sugar efflux transporter SWEET48)
- glyma.20g015700
- glyma.06g200200
- LOC113000740 (bidirectional sugar transporter SWEET4)
- SWEET14 (sugar efflux transporter SWEET14)
- SWEET45 (sugar efflux transporter SWEET45)
- SWEET1 (sugar efflux transporter SWEET1)
- LOC100791106 (bidirectional sugar transporter SWEET12)
- SWEET40 (sugar efflux transporter SWEET40)
- SWEET28 (sugar efflux transporter SWEET28)
- glyma.09g119100
- SWEET47 (sugar efflux transporter SWEET47)
- SWEET36 (sugar efflux transporter SWEET36)
- glyma.08g367300
- SWEET25 (sugar efflux transporter SWEET25)
- SWEET39 (sugar efflux transporter SWEET39)
- SWEET9 (sugar efflux transporter SWEET9)
- glyma.19g066300
- SWEET8 (sugar efflux transporter SWEET8)
- SWEET37 (sugar efflux transporter SWEET37)
- SWEET32 (sugar efflux transporter SWEET32)
- SWEET33 (sugar efflux transporter SWEET33)
- SWEET10 (sugar efflux transporter SWEET10)
- SWEET46 (sugar efflux transporter SWEET46)
- SWEET21 (sugar efflux transporter SWEET21)
- SWEET44 (sugar efflux transporter SWEET44)
- SWEET17 (sugar efflux transporter SWEET17)
- LOC100787235 (bidirectional sugar transporter N3)
- SWEET29 (sugar efflux transporter SWEET29)
- SWEET31 (sugar efflux transporter SWEET31)
- SWEET41 (sugar efflux transporter SWEET41)
- SWEET20 (sugar efflux transporter SWEET20)
- glyma.06g200800
- SWEET26 (sugar efflux transporter SWEET26)
- LOC100802303 (bidirectional sugar transporter SWEET4)
- SWEET49 (sugar efflux transporter SWEET49)
- SWEET15 (sugar efflux transporter SWEET15)

Solute transport > carrier-mediated transport > TOC superfamily > transport protein (TSUP) (22):
LOC100810784, LOC100818778, LOC100809318, LOC100789748, LOC100789733, LOC100817312, LOC100806202, LOC100802321, LOC100819316, LOC100816633, glyma.18g184400, LOC100807336, LOC100788770, LOC100816528, LOC100818240, LOC100801244, LOC100807603, LOC100790958, LOC100803518, LOC100801441, LOC100804918, LOC100781779

Solute transport > carrier-mediated transport > TOC superfamily > transport protein (NiCoT) (4):
LOC100818218 LOC100799220 LOC100788216 LOC100812030
